Ascorbate and aldarate metabolism - Gordonia pseudamarae
KEGG pathway gpd00053
Organism: Gordonia pseudamarae (Prokaryotes > Bacteria > Actinomycetota > Gordonia)
Projected from a reference pathway through KEGG orthologs, so not all of it need apply to this organism.
Class: Metabolism > Carbohydrate metabolism

[Reactions]
  UDP-glucose => UDP-glucuronate. UDP-glucose + H2O + 2 NAD+ <=> UDP-glucuronate + 2 NADH + 2 H+ (R00286, EC 1.1.1.22). Catalysed by UDPglucose 6-dehydrogenase: GII33_12225.
  D-Glucuronolactone <=> D-Glucarate. D-Glucuronolactone + NAD+ + 2 H2O <=> D-Glucarate + NADH + H+ (R02957, EC 1.2.1.3). Catalysed by aldehyde dehydrogenase (NAD+): GII33_02970, GII33_04160, GII33_04615, GII33_05865, GII33_06410, GII33_14960, GII33_17760, GII33_19065, GII33_19860, GII33_19935.
  2,5-Dioxopentanoate <=> 2-Oxoglutarate. 2,5-Dioxopentanoate + NADP+ + H2O <=> 2-Oxoglutarate + NADPH + H+ (R00264, EC 1.2.1.3). Catalysed by aldehyde dehydrogenase (NAD+): GII33_02970, GII33_04160, GII33_04615, GII33_05865, GII33_06410, GII33_14960, GII33_17760, GII33_19065, GII33_19860, GII33_19935.
